Pathway: Alanine, aspartate and glutamate metabolism - Aedoeadaptatus ivorii
KEGG pathway piv00250
Organism: Aedoeadaptatus ivorii (Prokaryotes > Bacteria > other Bacillota > Aedoeadaptatus)
The steps and any description are KEGG's general ones. This genome's genes are matched to them by orthology.
Class: Metabolism > Amino acid metabolism

[Reactions]
- L-Glutamate <=> Ammonia + 2-Oxoglutarate. L-Glutamate + NADP+ + H2O <=> 2-Oxoglutarate + Ammonia + NADPH + H+ (R00248, EC 1.4.1.13, 1.4.1.4). Catalysed by glutamate dehydrogenase (NADP+): gdh (NCTC13079_01451); glutamate synthase (NADPH) small chain: gltD (NCTC13079_00561).
- L-Glutamine + 2-Oxoglutarate => L-Glutamate. 2 L-Glutamate + NADP+ <=> L-Glutamine + 2-Oxoglutarate + NADPH + H+ (R00114, EC 1.4.1.13). Catalysed by glutamate synthase (NADPH) small chain: gltD.
- L-Glutamate => L-Glutamine. ATP + L-Glutamate + Ammonia <=> ADP + Orthophosphate + L-Glutamine (R00253, EC 6.3.1.2). Catalysed by glutamine synthetase: glnA (NCTC13079_01564).
- L-Glutamine => Ammonia + L-Glutamate. L-Glutamine + H2O <=> L-Glutamate + Ammonia (R00256, EC 6.3.5.5). Catalysed by carbamoyl-phosphate synthase large subunit: carB (NCTC13079_01368); carbamoyl-phosphate synthase small subunit: carA (NCTC13079_01369).
- L-Glutamine => Carbamoyl phosphate. 2 ATP + L-Glutamine + HCO3- + H2O <=> 2 ADP + Orthophosphate + L-Glutamate + Carbamoyl phosphate (R00575, EC 6.3.5.5). Catalysed by carbamoyl-phosphate synthase large subunit: carB; carbamoyl-phosphate synthase small subunit: carA.
- 2-Oxoglutaramate => 2-Oxoglutarate. 2-Oxoglutaramate + H2O <=> 2-Oxoglutarate + Ammonia (R00269, EC 3.5.1.3). Catalysed by omega-amidase: ramA (NCTC13079_00087).
- L-Glutamine => D-Glucosamine 6-phosphate. L-Glutamine + D-Fructose 6-phosphate <=> L-Glutamate + D-Glucosamine 6-phosphate (R00768, EC 2.6.1.16). Catalysed by glutamine---fructose-6-phosphate transaminase (isomerizing): glmS (NCTC13079_00700).
- L-Glutamine => 5-Phosphoribosylamine. 5-Phosphoribosylamine + Diphosphate + L-Glutamate <=> L-Glutamine + 5-Phospho-alpha-D-ribose 1-diphosphate + H2O (R01072, EC 2.4.2.14). Catalysed by amidophosphoribosyltransferase: purF (NCTC13079_01293).
- 2-Oxosuccinamate => Oxaloacetate. 2-Oxosuccinamate + H2O <=> Oxaloacetate + Ammonia (R00348, EC 3.5.1.3). Catalysed by omega-amidase: ramA.
- L-Aspartate <=> Oxaloacetate. L-Aspartate + 2-Oxoglutarate <=> Oxaloacetate + L-Glutamate (R00355, EC 2.6.1.1). Catalysed by aspartate aminotransferase: NCTC13079_00115; aspartate aminotransferase: aspC_1 (NCTC13079_00080).
- L-Aspartate => L-Asparagine. ATP + L-Aspartate + Ammonia <=> AMP + Diphosphate + L-Asparagine (R00483, EC 6.3.1.1). Catalysed by aspartate--ammonia ligase: asnA (NCTC13079_00863).
- L-Aspartate <=> D-Aspartate (R00491, EC 5.1.1.13). Catalysed by aspartate racemase: NCTC13079_00525.
- L-Aspartate => N-Carbamoyl-L-aspartate. Carbamoyl phosphate + L-Aspartate <=> Orthophosphate + N-Carbamoyl-L-aspartate (R01397, EC 2.1.3.2). Catalysed by aspartate carbamoyltransferase catalytic subunit: pyrB (NCTC13079_01372).

[Compounds on the reference map, across all species]
Ammonia; Pyruvate; L-Glutamate; 2-Oxoglutarate; Oxaloacetate; L-Alanine; Succinate; L-Aspartate; L-Glutamine; Fumarate; L-Asparagine; Citrate; Carbamoyl phosphate; Succinate semialdehyde; 4-Aminobutanoate; D-Glucosamine 6-phosphate; D-Aspartate; N-Carbamoyl-L-aspartate; 2-Oxoglutaramate; N-Acetyl-L-aspartate; 2-Oxosuccinamate; 5-Phosphoribosylamine; N-(L-Arginino)succinate; N6-(1,2-Dicarboxyethyl)-AMP; (S)-1-Pyrroline-5-carboxylate; N-Acetylaspartylglutamate; beta-Citryl-L-glutamate; N-Acetylaspartylglutamylglutamate

[Related pathways]
- Glycolysis / Gluconeogenesis; Citrate cycle (TCA cycle); Arginine biosynthesis; Purine metabolism; Pyrimidine metabolism; Glycine, serine and threonine metabolism; Monobactam biosynthesis; Lysine biosynthesis; Arginine and proline metabolism; Histidine metabolism; beta-Alanine metabolism; Cyanoamino acid metabolism; D-Amino acid metabolism; Glutathione metabolism; Amino sugar and nucleotide sugar metabolism; Pyruvate metabolism; Glyoxylate and dicarboxylate metabolism; Butanoate metabolism; Nicotinate and nicotinamide metabolism; Pantothenate and CoA biosynthesis; Porphyrin metabolism; Nitrogen metabolism
